Peptidoglycan recycling in Shewanella sediminis HAW-EB3

Class: Cell wall biogenesis. Proteins placed by automatic annotation (unreviewed entries).

Member: UDP-N-acetylmuramate L-alanyl-gamma-D-glutamyl-meso-2,6-diaminoheptanedioate ligase (EC 6.3.2.45). Genes: mpl (Ssed_3912, A8G093)
  UDP-N-acetyl-alpha-D-muramate + L-alanyl-gamma-D-glutamyl-meso-2,6-diaminopimelate + ATP = UDP-N-acetyl-alpha-D-muramoyl-L-alanyl-gamma-D-glutamyl-meso-2,6-diaminopimelate + ADP + phosphate + H(+) [RHEA:29563]
Other members. Genes: nagZ (Ssed_2837, A8FX71)
